# Peroxisome - Sarcophilus harrisii (Tasmanian devil)
KEGG pathway shr04146
Organism: Sarcophilus harrisii (Tasmanian devil) (Eukaryotes > Animals > Mammals > other Metatheria)
Projected from a reference pathway through KEGG orthologs, so not all of it need apply to this organism.
Class: Cellular Processes > Transport and catabolism

Interactions and regulation (reference wiring, genes placed by orthology):
- PEX1 is linked to PEX6 (relation type not given).
- PEX6 is linked to PEX26 (relation type not given).
- PEX7 is linked to PEX5/PEX5L (relation type not given).
- PEX5/PEX5L is linked to PEX14 (relation type not given).
- PEX13 is linked to PEX14 (relation type not given).

Genes:
- PEX16 (100935333): peroxisomal biogenesis factor 16 [K13335]
- PEX3 (100924761): peroxisomal biogenesis factor 3 [K13336]
- PEX19 (100913334): peroxisomal biogenesis factor 19 [K13337]
- ABCD3 (100928984): ATP-binding cassette sub-family D member 3 [K05677; EC 7.6.2.4]
- PEX1 (100923098): peroxisome biogenesis factor 1 [K13338; EC 3.6.4.-]
- PEX6 (100930972): peroxisome biogenesis factor 6 [K13339; EC 3.6.4.-]
- PEX26 (100930454): peroxisome assembly protein 26 [K13340]
- PEX7 (100918481): peroxisomal biogenesis factor 7 [K13341]
- PEX5 (100917704): peroxisomal biogenesis factor 5 isoform X1 [K13342]
- PEX5L (100933138): PEX5-related protein isoform X2 [K13342]
- PEX14 (100919849): peroxisomal membrane protein PEX14 isoform X1 [K13343]
- PEX13 (100929701): peroxisome biogenesis factor 13 isoform X1 [K13344]
- PEX12 (100914216): peroxisome assembly protein 12 isoform X1 [K13345]
- PEX10 (100932785): peroxisome biogenesis factor 10 isoform X1 [K13346; EC 2.3.2.27]
- PEX2 (100925841): peroxisome biogenesis factor 2 [K06664; EC 2.3.2.27, 2.3.2.36]
- PXMP2 (100927660): peroxisomal membrane protein 2 [K13347]
- MPV17L2 (100927398): mpv17-like protein 2 [K13348]
- MPV17 (100931142): protein Mpv17 isoform X1 [K13348]
- MPV17L (100931377): mpv17-like protein [K13349]
- PXMP4 (100934919): peroxisomal membrane protein 4 isoform X1 [K13350]
- PEX11A (100924520): peroxisomal membrane protein 11A isoform X1 [K13351]
- PEX11B (100915781): peroxisomal membrane protein 11B [K13352]
- PEX11G (100928693): peroxisomal membrane protein 11C [K13353]
- SLC25A17 (100920662): peroxisomal membrane protein PMP34 isoform X1 [K13354]
- HACL1 (100916928): 2-hydroxyacyl-CoA lyase 1 isoform X1 [K12261; EC 4.1.2.63]
- AMACR (100928267): alpha-methylacyl-CoA racemase [K01796; EC 5.1.99.4]
- PHYH (100927877): phytanoyl-CoA dioxygenase, peroxisomal [K00477; EC 1.14.11.18]
- 100926515: LOW QUALITY PROTEIN: peroxisomal acyl-coenzyme A oxidase 3-like [K00232; EC 1.3.3.6]
- 100926778: LOW QUALITY PROTEIN: peroxisomal acyl-coenzyme A oxidase 3-like [K00232; EC 1.3.3.6]
- ACOX1 (105750394): peroxisomal acyl-coenzyme A oxidase 1 isoform X1 [K00232; EC 1.3.3.6]
- ACOX2 (100924634): peroxisomal acyl-coenzyme A oxidase 2 [K10214; EC 1.17.99.3]
- HSD17B4 (100932771): peroxisomal multifunctional enzyme type 2 [K12405; EC 1.1.1.-, 4.2.1.107, 4.2.1.119]
- SCP2 (100922562): non-specific lipid-transfer protein isoform X1 [K08764; EC 2.3.1.176]
- 100924464: bile acid-CoA:amino acid N-acyltransferase [K00659; EC 2.3.1.65, 3.1.2.27, 3.1.2.2]
- 100925244: acyl-coenzyme A amino acid N-acyltransferase 1-like [K00659; EC 2.3.1.65, 3.1.2.27, 3.1.2.2]
- EHHADH (100913272): peroxisomal bifunctional enzyme isoform X1 [K07514; EC 4.2.1.17, 1.1.1.35, 5.3.3.8]
- ACAA1 (100932858): 3-ketoacyl-CoA thiolase, peroxisomal [K07513; EC 2.3.1.16]
- DECR2 (100924629): peroxisomal 2,4-dienoyl-CoA reductase [K13237; EC 1.3.1.124]
- ABCD1 (100916505): ATP-binding cassette sub-family D member 1 [K05675; EC 7.6.2.4]
- ABCD2 (100913700): ATP-binding cassette sub-family D member 2 isoform X2 [K05676; EC 7.6.2.4]
- ABCD4 (100933262): ATP-binding cassette sub-family D member 4 isoform X1 [K05678; EC 7.6.2.8]
- SLC27A2 (100933261): very long-chain acyl-CoA synthetase [K08746; EC 6.2.1.-, 6.2.1.3]
- ACSL3 (100920204): long-chain-fatty-acid--CoA ligase 3 isoform X1 [K01897; EC 6.2.1.3]
- ACSL1 (100920579): long-chain-fatty-acid--CoA ligase 1 isoform X1 [K01897; EC 6.2.1.3]
- ACSL4 (100929527): long-chain-fatty-acid--CoA ligase 4 isoform X1 [K01897; EC 6.2.1.3]
- ACSL5 (100931711): long-chain-fatty-acid--CoA ligase 5 [K01897; EC 6.2.1.3]
- ACSL6 (100932228): long-chain-fatty-acid--CoA ligase 6 isoform X3 [K01897; EC 6.2.1.3]
- PECR (100921608): peroxisomal trans-2-enoyl-CoA reductase isoform X1 [K07753; EC 1.3.1.38]
- 100926746: peroxisomal trans-2-enoyl-CoA reductase [K07753; EC 1.3.1.38]
- ECI2 (100933017): enoyl-CoA delta isomerase 2, mitochondrial isoform X1 [K13239; EC 5.3.3.8]
- NUDT7 (100916255): peroxisomal coenzyme A diphosphatase NUDT7 [K17879; EC 3.6.1.77]
- NUDT13 (100922270): nucleoside diphosphate-linked moiety X motif 13 isoform X1 [K03426; EC 3.6.1.22]
- NUDT12 (100925928): peroxisomal NADH pyrophosphatase NUDT12 [K03426; EC 3.6.1.22]
- NUDT19 (100918164): nucleoside diphosphate-linked moiety X motif 19 isoform X1 [K13355; EC 3.6.1.77]
- ACOT8 (100932746): acyl-coenzyme A thioesterase 8 [K11992; EC 3.1.2.27]
- CRAT (100926707): carnitine O-acetyltransferase isoform X1 [K00624; EC 2.3.1.7]
- CROT (100934458): peroxisomal carnitine O-octanoyltransferase isoform X2 [K05940; EC 2.3.1.137]
- MLYCD (100922603): malonyl-CoA decarboxylase, mitochondrial [K01578; EC 4.1.1.9]
- GNPAT (100934097): dihydroxyacetone phosphate acyltransferase isoform X1 [K00649; EC 2.3.1.42]
- AGPS (100919142): alkyldihydroxyacetonephosphate synthase, peroxisomal [K00803; EC 2.5.1.26]
- FAR2 (100916924): fatty acyl-CoA reductase 2 isoform X1 [K13356; EC 1.2.1.84]
- FAR1 (100920845): fatty acyl-CoA reductase 1 isoform X1 [K13356; EC 1.2.1.84]
- MVK (100928694): mevalonate kinase isoform X1 [K00869; EC 2.7.1.36]
- PMVK (100917077): phosphomevalonate kinase isoform X2 [K13273; EC 2.7.4.2]
- AGXT (100921337): serine--pyruvate aminotransferase [K00830; EC 2.6.1.44, 2.6.1.45, 2.6.1.51]
- DAO (100929799): LOW QUALITY PROTEIN: D-amino-acid oxidase [K00273; EC 1.4.3.3]
- DDO (100919700): D-aspartate oxidase isoform X1 [K00272; EC 1.4.3.1]
- IDH2 (100929098): isocitrate dehydrogenase [NADP], mitochondrial [K00031; EC 1.1.1.42]
- IDH1 (100933478): isocitrate dehydrogenase [NADP] cytoplasmic [K00031; EC 1.1.1.42]
- PAOX (100935074): peroxisomal N(1)-acetyl-spermine/spermidine oxidase isoform X1 [K00308; EC 1.5.3.13]
- PIPOX (111720803): peroxisomal sarcosine oxidase [K00306; EC 1.5.3.1, 1.5.3.7]
- HMGCL (100920023): hydroxymethylglutaryl-CoA lyase, mitochondrial isoform X1 [K01640; EC 4.1.3.4]
- HMGCLL1 (100931410): 3-hydroxymethyl-3-methylglutaryl-CoA lyase, cytoplasmic [K01640; EC 4.1.3.4]
- HAO2 (100917866): hydroxyacid oxidase 2 [K11517; EC 1.1.3.15]
- HAO1 (100934832): hydroxyacid oxidase 1 [K11517; EC 1.1.3.15]
- CAT (100921016): catalase [K03781; EC 1.11.1.6]
- PRDX5 (100927456): peroxiredoxin-5, mitochondrial [K11187; EC 1.11.1.24]
- SOD1 (100920450): superoxide dismutase [Cu-Zn] [K04565; EC 1.15.1.1]
- SOD2 (100922476): superoxide dismutase [Mn], mitochondrial [K04564; EC 1.15.1.1]
- NOS2 (100927789): nitric oxide synthase, inducible [K13241; EC 1.14.13.39]
- PRDX1 (100914302): peroxiredoxin-1 [K13279; EC 1.11.1.24]
- 100931196: bifunctional epoxide hydrolase 2 isoform X1 [K08726; EC 3.3.2.10, 3.1.3.76]
- 100931457: LOW QUALITY PROTEIN: bifunctional epoxide hydrolase 2-like [K08726; EC 3.3.2.10, 3.1.3.76]
- 100931720: LOW QUALITY PROTEIN: bifunctional epoxide hydrolase 2-like [K08726; EC 3.3.2.10, 3.1.3.76]
- GSTK1 (100914658): glutathione S-transferase kappa 1 isoform X2 [K13299; EC 2.5.1.18]
- 100915266: glutathione S-transferase kappa 1 isoform X6 [K13299; EC 2.5.1.18]
- XDH (100933358): xanthine dehydrogenase/oxidase [K00106; EC 1.17.1.4, 1.17.3.2]
- 100913817: dehydrogenase/reductase SDR family member 4 isoform X1 [K11147; EC 1.1.-.-]
